Coenzyme metabolism > iron-sulfur cluster assembly machinery > mitochondrial ISC system > export machinery
Micromonas commoda, MapMan bin assignment (PLAZA 5.0)

Identifier: 7.11.2.3
Parent bin: Coenzyme metabolism > iron-sulfur cluster assembly machinery > mitochondrial ISC system
Child terms with annotated genes: Coenzyme metabolism > iron-sulfur cluster assembly machinery > mitochondrial ISC system > export machinery > transport protein (ATM) (3); Coenzyme metabolism > iron-sulfur cluster assembly machinery > mitochondrial ISC system > export machinery > sulfhydryl oxidase (ERV1) (2)

Coenzyme metabolism > iron-sulfur cluster assembly machinery > mitochondrial ISC system > export machinery > transport protein (ATM) (3):
- MCO02G068
- MCO05G572
- MCO10G098

Coenzyme metabolism > iron-sulfur cluster assembly machinery > mitochondrial ISC system > export machinery > sulfhydryl oxidase (ERV1) (2):
MCO01G319, MCO01G292
